A KEGG organism pathway
Organism: Prescottella equi (Prokaryotes > Bacteria > Actinomycetota > Prescottella)
Genes are placed on KEGG's reference pathway by orthology. The organism may not use every step.

## Reaction sequence 1 (genes listed for only part of it)
(1) Chorismate <=> Isochorismate (R01717, EC 5.4.4.2). Catalysed by isochorismate synthase: REQ_08130, REQ_41120.
(2) Isochorismate => 2-Succinyl-5-enolpyruvyl-6-hydroxy-3-cyclohexene-1-carboxylate. Isochorismate + 2-Oxoglutarate <=> 2-Succinyl-5-enolpyruvyl-6-hydroxy-3-cyclohexene-1-carboxylate + CO2 (R08165, EC 2.2.1.9). Catalysed by 2-succinyl-5-enolpyruvyl-6-hydroxy-3-cyclohexene-1-carboxylate synthase: menD (REQ_36990).
(3) 2-Succinyl-5-enolpyruvyl-6-hydroxy-3-cyclohexene-1-carboxylate => (1R,6R)-6-Hydroxy-2-succinylcyclohexa-2,4-diene-1-carboxylate. Reaction R08166. No gene is listed for this step.
(4) (1R,6R)-6-Hydroxy-2-succinylcyclohexa-2,4-diene-1-carboxylate => 2-Succinylbenzoate. 2-Succinylbenzoate + H2O <=> (1R,6R)-6-Hydroxy-2-succinylcyclohexa-2,4-diene-1-carboxylate (R04031, EC 4.2.1.113). Catalysed by o-succinylbenzoate synthase: menC (REQ_37030).
(5) 2-Succinylbenzoate => 2-Succinylbenzoyl-CoA. ATP + 2-Succinylbenzoate + CoA <=> AMP + Diphosphate + 2-Succinylbenzoyl-CoA (R04030, EC 6.2.1.26). Catalysed by o-succinylbenzoate---CoA ligase: menE (REQ_37200).
(6) 2-Succinylbenzoyl-CoA <=> 1,4-Dihydroxy-2-naphthoyl-CoA. 2-Succinylbenzoyl-CoA <=> 1,4-Dihydroxy-2-naphthoyl-CoA + H2O (R07263, EC 4.1.3.36). Catalysed by naphthoate synthase: menB (REQ_37050).
(7) 1,4-Dihydroxy-2-naphthoyl-CoA => 1,4-Dihydroxy-2-naphthoate. 1,4-Dihydroxy-2-naphthoyl-CoA + H2O <=> 1,4-Dihydroxy-2-naphthoate + CoA (R07262, EC 3.1.2.28). Catalysed by 1,4-dihydroxy-2-naphthoyl-CoA hydrolase: REQ_24060, REQ_35040.
(8) 1,4-Dihydroxy-2-naphthoate + all-trans-Polyprenyl diphosphate => Demethylmenaquinol. all-trans-Polyprenyl diphosphate + 1,4-Dihydroxy-2-naphthoate <=> Demethylmenaquinol + Diphosphate + CO2 (R10757, EC 2.5.1.74). Catalysed by 1,4-dihydroxy-2-naphthoate polyprenyltransferase: menA (REQ_37260).
(9) Demethylmenaquinol => Menaquinol. Demethylmenaquinol + S-Adenosyl-L-methionine <=> Menaquinol + S-Adenosyl-L-homocysteine (R09736, EC 2.1.1.163). Catalysed by demethylmenaquinone methyltransferase / 2-methoxy-6-polyprenyl-1,4-benzoquinol methylase: ubiE (REQ_36960).

## Further reactions
2-Methoxy-6-all-trans-polyprenyl-1,4-benzoquinol => 5-Methoxy-2-methyl-3-(all-trans-polyprenyl)benzene-1,4-diol. S-Adenosyl-L-methionine + 2-Methoxy-6-all-trans-polyprenyl-1,4-benzoquinol <=> S-Adenosyl-L-homocysteine + 5-Methoxy-2-methyl-3-(all-trans-polyprenyl)benzene-1,4-diol (R09737, EC 2.1.1.201). Catalysed by demethylmenaquinone methyltransferase / 2-methoxy-6-polyprenyl-1,4-benzoquinol methylase: ubiE.
Phylloquinone => Phylloquinol. Phylloquinone + NADH + H+ <=> Phylloquinol + NAD+ (R03816, EC 1.6.5.2). Catalysed by NAD(P)H dehydrogenase (quinone): REQ_26950; NAD(P)H dehydrogenase (quinone): REQ_32020, REQ_38490.
Menaquinone => Menaquinol. Menaquinone + H+ + NADH <=> Menaquinol + NAD+ (R02964, EC 1.6.5.2). Catalysed by NAD(P)H dehydrogenase (quinone): REQ_26950; NAD(P)H dehydrogenase (quinone): REQ_32020, REQ_38490.
3-(4-Hydroxyphenyl)pyruvate => Homogentisate. 3-(4-Hydroxyphenyl)pyruvate + Oxygen <=> Homogentisate + CO2 (R02521, EC 1.13.11.27). Catalysed by 4-hydroxyphenylpyruvate dioxygenase: REQ_44720.
2-Polyprenyl-6-methoxy-1,4-benzoquinone + S-Adenosyl-L-methionine <=> 2-Polyprenyl-3-methyl-6-methoxy-1,4-benzoquinone + S-Adenosyl-L-homocysteine (R08774). Catalysed by demethylmenaquinone methyltransferase / 2-methoxy-6-polyprenyl-1,4-benzoquinol methylase: ubiE.

The pathway described above: Ubiquinone and other terpenoid-quinone biosynthesis - Prescottella equi
KEGG pathway req00130
Class: Metabolism > Metabolism of cofactors and vitamins

Ubiquinone (UQ), also called coenzyme Q, and plastoquinone (PQ) are electron carriers in oxidative phosphorylation and photosynthesis, respectively. The quinoid nucleus of ubiquinone is derived from the shikimate pathway; 4-hydroxybenzoate is directly formed from chorismate in bacteria, while it can be formed from either chorismate or tyrosine in yeast. The following biosynthesis of terpenoid moiety involves reactions of prenylation, decarboxylation, and three hydroxylations alternating with three methylations. The order of these reactions are somewhat different between bacteria and yeast. Phylloquinone (vitamin K1), menaquinone (vitamin K2), and tocopherol (vitamin E) are fat-soluble vitamins. Phylloquinone is a compound present in all photosynthetic plants serving as a cofactor for photosystem I-mediated electron transport. Menaquinone is an obligatory component of the electron-transfer pathway in bacteria.
